# Amino acid metabolism > biosynthesis > shikimate family > shikimate pathway > 3-dehydroquinate synthase

Organism: Medicago truncatula
Source: MapMan bin assignment (PLAZA 5.0)

Genes assigned to this bin (1):
- Medtr5g022580

Identifier: 4.1.5.1.2
Parent bin: Amino acid metabolism > biosynthesis > shikimate family > shikimate pathway
